phospholipases

Organism: Oryza barthii
Source: ObarthiiCyc enzyme list, placed on PMN pathways by enzyme name (computationally predicted pathway/genome database)

Identifier: LIPASYN-PWY
Synonyms: phospholipase pathway
Pathway class: Fatty Acid and Lipid Degradation; Metabolic Clusters
Evidence in the reference record: computational

Summary (from the reference record of this pathway):
Phospholipases hydrolyze phospholipids, and are ubiquitous in all organisms. In plants, at least four types of phospholipases have been reported including phospholipase A1 (PLA1), phospholipase A2 (PLA2), phospholipase C (PLC), and phospholipase D (PLD). PLAs are directly implicated in the removal of unusual fatty acids from phospholipids for their integration into triacylglycerol. PLAs are also involved in plant signal transduction, such as responding to auxin stimulation of growth, pathogen and elicitor (reviewed in[PMID 15130548]). PLCs hydrolyze phosphotidylinositol 4,5-bisphosphate (PIP2) to inositol 1,4,5-triphosphate and diacylglycerol, and are thus important in secondary messenger pathways[PMID 11377433]. Broad physiological activities have been postulated for PLDs, including plant responses to abscisic acid, ethylene, wounding, pathogen elicitation, seed germination, water loss, and nodulation[PMID 11706190]. PLA1 and PLA2 specifically hydrolyze the sn-1 and sn-2 acyl ester bond of phospholipids, respectively. In addition to PLA, phospholipase B (PLB) sequentially removes both sn-1 and sn-2 acyl groups of phospholipids.

Reactions in order:
1. a 1-phosphatidyl-1D-myo-inositol 4,5-bisphosphate + H2O => a 1,2-diacyl-sn-glycerol + D-myo-inositol (1,4,5)-trisphosphate + H+ (EC 3.1.4.11; 3.1.4.11-RXN)
   enzyme: 1-phosphatidylinositol-4,5-bisphosphate phosphodiesterase, encoded by OBART03G13430, OBART05G01940, OBART12G15840, OBART07G27360
2. a phosphatidylcholine + H2O => phosphocholine + a 1,2-diacyl-sn-glycerol + H+ (EC 3.1.4.3; PHOSPHOLIPASE-C-RXN)
   enzyme: phosphatidylcholine phosphohydrolase, encoded by OBART11G18700, OBART03G39500, OBART03G41280, OBART01G00180, OBART01G44250
3. a phosphatidylcholine + H2O => a 1-lysophosphatidylcholine + a fatty acid + H+ (EC 3.1.1.32; PHOSPHOLIPASE-A1-RXN)
   enzyme: phospholipase A1, encoded by OBART11G10360, OBART11G10370, OBART11G13060, OBART11G13090, OBART04G25680, OBART11G21630, OBART03G17280, OBART08G13420, OBART12G07590, OBART12G18750, OBART12G18760, OBART09G11500, OBART09G16160, OBART05G12690, OBART05G14120, OBART05G15150, OBART01G24750, OBART01G24790, OBART01G24830, OBART07G16460, OBART01G28410, OBART05G17660, OBART01G38790, OBART01G40670, OBART01G43240, OBART10G18610, OBART07G25700, OBART11G02930, OBART05G26600, OBART05G26610, OBART02G26010, OBART02G26350, OBART08G00800
4. a phosphatidylcholine + H2O => a 2-lysophosphatidylcholine + a fatty acid + H+ (EC 3.1.1.4; PHOSPHOLIPASE-A2-RXN)
   enzyme: phosphatidylcholine sn-2 acylhydrolase, encoded by OBART02G38360, OBART11G16570, OBART03G09560, OBART11G19830, OBART11G19840, OBART03G10960, OBART08G12900, OBART03G20280, OBART08G18060, OBART03G32920, OBART12G15220, OBART12G15240, OBART09G11500, OBART09G13110, OBART10G03180, OBART10G03190, OBART10G03370, OBART10G03390, OBART05G17660, OBART01G38790, OBART01G40510, OBART01G43760, OBART02G22330, OBART02G26010
5. a phosphatidylcholine + H2O => a phosphatidate + choline + H+ (EC 3.1.4.4; PHOSCHOL-RXN)
   enzyme: phosphatidylcholine cholineesterase, encoded by OBART06G20380, OBART06G20390, OBART03G01490, OBART06G22930, OBART08G13900, OBART08G13910, OBART03G20090, OBART03G40410, OBART05G04940, OBART09G10550, OBART01G04700, OBART07G09490, OBART05G11280, OBART01G12900, OBART09G18270, OBART05G13250, OBART02G01520, OBART10G16320

Genes (80): OBART03G13430, OBART05G01940, OBART12G15840, OBART07G27360, OBART11G18700, OBART03G39500, OBART03G41280, OBART01G00180, OBART01G44250, OBART11G10360, OBART11G10370, OBART11G13060, OBART11G13090, OBART04G25680, OBART11G21630, OBART03G17280, OBART08G13420, OBART12G07590, OBART12G18750, OBART12G18760, OBART09G11500, OBART09G16160, OBART05G12690, OBART05G14120, OBART05G15150, OBART01G24750, OBART01G24790, OBART01G24830, OBART07G16460, OBART01G28410, OBART05G17660, OBART01G38790, OBART01G40670, OBART01G43240, OBART10G18610, OBART07G25700, OBART11G02930, OBART05G26600, OBART05G26610, OBART02G26010, OBART02G26350, OBART08G00800, OBART02G38360, OBART11G16570, OBART03G09560, OBART11G19830, OBART11G19840, OBART03G10960, OBART08G12900, OBART03G20280, OBART08G18060, OBART03G32920, OBART12G15220, OBART12G15240, OBART09G13110, OBART10G03180, OBART10G03190, OBART10G03370, OBART10G03390, OBART01G40510, OBART01G43760, OBART02G22330, OBART06G20380, OBART06G20390, OBART03G01490, OBART06G22930, OBART08G13900, OBART08G13910, OBART03G20090, OBART03G40410, OBART05G04940, OBART09G10550, OBART01G04700, OBART07G09490, OBART05G11280, OBART01G12900, OBART09G18270, OBART05G13250, OBART02G01520, OBART10G16320
